CTP biosynthesis via de novo pathway in Xenorhabdus koppenhoeferi

Class: Pyrimidine metabolism. Proteins placed by automatic annotation (unreviewed entries).

Sub-pathway: UDP from UMP (UMPK route)
Step 1 of 1: UMP kinase (EC 2.7.4.22). Genes: pyrH (SAMN05421784_10551, A0A1I7FSJ6)
  UMP + ATP = UDP + ADP [RHEA:24400]

Sub-pathway: CTP from UDP
Step 2 of 2: CTP synthase (glutamine hydrolyzing) (EC 6.3.4.2). Genes: pyrG (SAMN05421784_101125, A0A1I7ETC4)
  UTP + L-glutamine + ATP + H2O = CTP + L-glutamate + ADP + phosphate + 2 H(+) [RHEA:26426]
  L-glutamine + H2O = L-glutamate + NH4(+) [RHEA:15889]
  UTP + NH4(+) + ATP = CTP + ADP + phosphate + 2 H(+) [RHEA:16597]
